Lipid IV(A) biosynthesis in Martinezella multihospitum

Class: Glycolipid biosynthesis. Proteins placed by automatic annotation (unreviewed entries).

Sub-pathway: lipid IV(A) from (3R)-3-hydroxytetradecanoyl-[acyl-carrier-protein] and UDP-N-acetyl-alpha-D-glucosamine
Step 1 of 6: acyl-[acyl-carrier-protein]--UDP-N-acetylglucosamine O-acyltransferase (EC 2.3.1.129). Genes: lpxA (GA0061103_5834, A0A1C3WNA8)
  a (3R)-hydroxyacyl-[ACP] + UDP-N-acetyl-alpha-D-glucosamine = a UDP-3-O-[(3R)-3-hydroxyacyl]-N-acetyl-alpha-D-glucosamine + holo-[ACP] [RHEA:67812]
Step 2 of 6: UDP-3-O-acyl-N-acetylglucosamine deacetylase (EC 3.5.1.108). Genes: lpxC (GA0061103_3402, A0A1C3VB78)
  a UDP-3-O-[(3R)-3-hydroxyacyl]-N-acetyl-alpha-D-glucosamine + H2O = a UDP-3-O-[(3R)-3-hydroxyacyl]-alpha-D-glucosamine + acetate [RHEA:67816]
Step 6 of 6: tetraacyldisaccharide 4'-kinase (EC 2.7.1.130). Genes: lpxK (GA0061103_2704, A0A1C3UVG9)
  a lipid A disaccharide + ATP = a lipid IVA + ADP + H(+) [RHEA:67840]
